A KEGG organism pathway
Organism: Athene noctua (little owl) (Eukaryotes > Animals > Birds > Strigiformes)
Projected from a reference pathway through KEGG orthologs, so not all of it need apply to this organism.
Only part of this genome's gene assignments is listed here.

Genes
PIKFYVE (141962681): 1-phosphatidylinositol-3-phosphate 5-kinase [K00921; EC 2.7.1.150]
141960979: lysosomal acid lipase/cholesteryl ester hydrolase [K01052; EC 3.1.1.13]
LIPA (141960983): lysosomal acid lipase/cholesteryl ester hydrolase [K01052; EC 3.1.1.13]
PPT1 (141969802): palmitoyl-protein thioesterase [K01074; EC 3.1.2.22]
NAGPA (141966684): N-acetylglucosamine-1-phosphodiester alpha-N-acetylglucosaminidase [K01125; EC 3.1.4.45]
GALNS (141963575): N-acetylgalactosamine-6-sulfatase [K01132; EC 3.1.6.4]
ARSA (141959494): arylsulfatase A [K01134; EC 3.1.6.8]
IDS (141964564): iduronate 2-sulfatase [K01136; EC 3.1.6.13]
GNS (141959253): N-acetylglucosamine-6-sulfatase [K01137; EC 3.1.6.14]
DNASE2B (141961330): deoxyribonuclease II [K01158; EC 3.1.22.1]
GLA (141964471): alpha-galactosidase [K01189; EC 3.2.1.22]
MANBA (141960297): beta-mannosidase [K01192; EC 3.2.1.25]
GUSB (141968333): beta-glucuronidase [K01195; EC 3.2.1.31]
GALC (141962234): galactosylceramidase [K01202; EC 3.2.1.46]
NAGLU (141970492): alpha-N-acetylglucosaminidase [K01205; EC 3.2.1.50]
FUCA2 (141956202): alpha-L-fucosidase [K01206; EC 3.2.1.51]
FUCA1 (141969825): alpha-L-fucosidase [K01206; EC 3.2.1.51]
IDUA (141973877): L-iduronidase [K01217; EC 3.2.1.76]
CTSC (141965676): cathepsin C [K01275; EC 3.4.14.1]
TPP1 (141974113): tripeptidyl-peptidase I [K01279; EC 3.4.14.9]
CTSB (141955881): cathepsin B [K01363; EC 3.4.22.1]
141970935: cathepsin L [K01365; EC 3.4.22.15]
CTSL (141973399): cathepsin L [K01365; EC 3.4.22.15]
CTSH (141965650): cathepsin H [K01366; EC 3.4.22.16]
CTSS (141971761): cathepsin S [K01368; EC 3.4.22.27]
LGMN (141961589): legumain [K01369; EC 3.4.22.34]
CTSK (141971760): cathepsin K [K01371; EC 3.4.22.38]
141958663: cathepsin E [K01382; EC 3.4.23.34]
CTSE (141969516): cathepsin E [K01382; EC 3.4.23.34]
SGSH (141967660): N-sulfoglucosamine sulfohydrolase [K01565; EC 3.10.1.1]
ATP6V1H (141957453): V-type H+-transporting ATPase subunit H [K02144]
ATP6V1A (141956343): V-type H+-transporting ATPase subunit A [K02145; EC 7.1.2.2]
141971572: V-type H+-transporting ATPase subunit A [K02145; EC 7.1.2.2]
ATP6V0D2 (141956818): V-type H+-transporting ATPase subunit d [K02146]
ATP6V0D1 (141963782): V-type H+-transporting ATPase subunit d [K02146]
ATP6V1B1 (141959869): V-type H+-transporting ATPase subunit B [K02147]
ATP6V1B2 (141971290): V-type H+-transporting ATPase subunit B [K02147]
ATP6V1C2 (141955935): V-type H+-transporting ATPase subunit C [K02148]
ATP6V1C1 (141957315): V-type H+-transporting ATPase subunit C [K02148]
ATP6V1D (141962111): V-type H+-transporting ATPase subunit D [K02149]
ATP6V1E1 (141958490): V-type H+-transporting ATPase subunit E [K02150]
ATP6V1G3 (141961362): V-type H+-transporting ATPase subunit G [K02152]
ATP6V1G1 (141968631): V-type H+-transporting ATPase subunit G [K02152]
141961033: V-type H+-transporting ATPase subunit e [K02153]
ATP6V0E1 (141964917): V-type H+-transporting ATPase subunit e [K02153]
ATP6V0A4 (141958935): V-type H+-transporting ATPase subunit a [K02154]
TCIRG1 (141966036): V-type H+-transporting ATPase subunit a [K02154]
ATP6V0A2 (141967237): V-type H+-transporting ATPase subunit a [K02154]
ATP6V0A1 (141970194): V-type H+-transporting ATPase subunit a [K02154]
ATP6V0C (141966583): V-type H+-transporting ATPase 16kDa proteolipid subunit [K02155]
ATP6V0B (141960619): V-type H+-transporting ATPase 21kDa proteolipid subunit [K03661]
LAMTOR3 (141960301): ragulator complex protein LAMTOR3 [K04370]
CLTB (141965269): clathrin light chain B [K04645]
CLTCL1 (141967277): clathrin heavy chain [K04646]
CLTC (141968460): clathrin heavy chain [K04646]
MCOLN1 (141972174): mucolipin 1 [K04992]
MCOLN2 (141961336): mucolipin 2 [K04993]
CLCN7 (141966284): chloride channel 7 [K05016]
TLR3 (141959812): toll-like receptor 3 [K05401]
TLR7 (141972130): toll-like receptor 7 [K05404]
PLA2G15 (141963716): lysophospholipase III [K06129; EC 3.1.1.5]
CD63 (141972012): CD63 antigen [K06497]
LAMP1 (141962190): lysosomal-associated membrane protein 1/2 [K06528]
LAMP2 (141964828): lysosomal-associated membrane protein 1/2 [K06528]
IGF2R (141956261): insulin-like growth factor 2 receptor [K06564]
MTOR (141969136): serine/threonine-protein kinase mTOR [K07203; EC 2.7.11.1]
RAB7A (141964293): Ras-related protein Rab-7A [K07897; EC 3.6.5.2]
141958705: ADP-ribosylation factor-like protein 8 [K07955]
ARL8B (141964087): ADP-ribosylation factor-like protein 8 [K07955]
ARL8A (141969456): ADP-ribosylation factor-like protein 8 [K07955]
GNPTAB (141958929): UDP-N-acetylglucosamine-lysosomal-enzyme [K08239; EC 2.7.8.17]
MLST8 (141966556): target of rapamycin complex subunit LST8 [K08266]
BLOC1S4 (141956918): biogenesis of lysosome-related organelles complex 1 subunit 4 [K08366]
STX17 (141957589): syntaxin 17 [K08491]
SNAP29 (141967285): synaptosomal-associated protein 29 [K08509]
VAMP8 (141971318): vesicle-associated membrane protein 8 [K08512]
VAMP7 (141964416): vesicle-associated membrane protein 7 [K08515]
CTSZ (141966805): cathepsin X [K08568; EC 3.4.18.1]
MITF (141964041): microphthalmia-associated transcription factor [K09455]
GNPTG (141966507): N-acetylglucosamine-1-phosphate transferase, gamma subunit [K10087]
HGSNAT (141960266): heparan-alpha-glucosaminide N-acetyltransferase [K10532; EC 2.3.1.78]
TELO2 (141966458): telomere length regulation protein [K11137]
AP2A2 (141965788): AP-2 complex subunit alpha [K11824]
AP2B1 (141968139): AP-2 complex subunit beta-1 [K11825]
AP2M1 (141962984): AP-2 complex subunit mu-1 [K11826]
AP2S1 (141972815): AP-2 complex subunit sigma-1 [K11827]
SLC17A5 (141956016): MFS transporter, ACS family, solute carrier family 17 (sodium-dependent inorganic phosphate cotransporter), member 5 [K12301]
ENTPD4 (141971353): ectonucleoside triphosphate diphosphohydrolase 4 [K12305; EC 3.6.1.6]
GLB1 (141958110): beta-galactosidase [K12309; EC 3.2.1.23]
CTBS (141961332): di-N-acetylchitobiase [K12310; EC 3.2.1.-]
MAN2B1 (141972133): lysosomal alpha-mannosidase [K12311; EC 3.2.1.24]
141966306: lysosomal alpha-glucosidase [K12316; EC 3.2.1.20]
GAA (141967658): lysosomal alpha-glucosidase [K12316; EC 3.2.1.20]
SLC11A1 (141962472): natural resistance-associated macrophage protein 1 [K12347]
ASAH1 (141960414): acid ceramidase [K12348; EC 3.5.1.23]
SMPD1 (141974102): sphingomyelin phosphodiesterase [K12350; EC 3.1.4.12]
CLN6 (141965718): ceroid-lipofuscinosis neuronal protein 6 [K12359]
CLN8 (141955965): ceroid-lipofuscinosis neuronal protein 8 [K12360]
141969072: saposin [K12382]
GM2A (141964902): ganglioside GM2 activator [K12383]
SCARB2 (141960223): lysosome membrane protein 2 [K12384]
CTNS (141968364): cystinosin [K12386]
LAPTM4A (141955917): lysosomal-associated transmembrane protein [K12387]
LAPTM4B (141957337): lysosomal-associated transmembrane protein [K12387]
LAPTM5 (141969916): lysosomal-associated transmembrane protein [K12387]
SORT1 (141969625): sortilin [K12388]
CLN5 (141972956): ceroid-lipofuscinosis neuronal protein 5 [K12390]
AP1G1 (141963520): AP-1 complex subunit gamma-1 [K12391]
AP1B1 (141967318): AP-1 complex subunit beta-1 [K12392]
AP1S2 (141960761): AP-1 complex subunit sigma 1/2 [K12394]
AP1S3 (141963131): AP-1 complex subunit sigma-3 [K12395]
AP3D1 (141970854): AP-3 complex subunit delta [K12396]
AP3B2 (141965516): AP-3 complex subunit beta [K12397]
AP3B1 (141973456): AP-3 complex subunit beta [K12397]
AP3S2 (141965498): AP-3 complex subunit sigma [K12399]
AP3S1 (141973493): AP-3 complex subunit sigma [K12399]
AP4E1 (141965456): AP-4 complex subunit epsilon-1 [K12400]
AP4B1 (141969476): AP-4 complex subunit beta-1 [K12401]
AP4S1 (141962150): AP-4 complex subunit sigma-1 [K12403]
GGA1 (141959069): ADP-ribosylation factor-binding protein GGA [K12404]
GGA2 (141966374): ADP-ribosylation factor-binding protein GGA [K12404]
GGA3 (141967994): ADP-ribosylation factor-binding protein GGA [K12404]
CTSA (141966963): cathepsin A (carboxypeptidase C) [K13289; EC 3.4.16.5]
NPC2 (141961871): Niemann-Pick C2 protein [K13443]
TPCN2 (141966131): two pore calcium channel protein 2 [K14077]
141964901: solute carrier family 36 (proton-coupled amino acid transporter) [K14209]
SLC36A4 (141965574): solute carrier family 36 (proton-coupled amino acid transporter) [K14209]
ACP5 (141972113): tartrate-resistant acid phosphatase type 5 [K14379; EC 3.1.3.2]
SLC15A3 (141966186): solute carrier family 15 (peptide/histidine transporter), member 3/4 [K14638]
SLC15A4 (141967567): solute carrier family 15 (peptide/histidine transporter), member 3/4 [K14638]
SLC38A9 (141973745): solute carrier family 38 (sodium-coupled neutral amino acid transporter), member 9 [K14995]
SLC29A1 (141956401): solute carrier family 29 (equilibrative nucleoside transporter), member 1/2/3 [K15014]
SLC29A3 (141968957): solute carrier family 29 (equilibrative nucleoside transporter), member 1/2/3 [K15014]
141964645: Ras-related GTP-binding protein A/B [K16185]
RRAGD (141956063): Ras-related GTP-binding protein C/D [K16186]
RRAGC (141969995): Ras-related GTP-binding protein C/D [K16186]
BLOC1S2 (141960962): biogenesis of lysosome-related organelles complex 1 subunit 2 [K16750]
TPCN1 (141967204): two pore calcium channel protein 1 [K16896]
VPS26A (141968989): vacuolar protein sorting-associated protein 26A/B [K18466]
VPS26B (141970686): vacuolar protein sorting-associated protein 26A/B [K18466]
VPS29 (141967419): vacuolar protein sorting-associated protein 29 [K18467]
VPS35 (141963570): vacuolar protein sorting-associated protein 35 [K18468]
AP5Z1 (141966718): AP-5 complex subunit zeta-1 [K19025]
ZFYVE26 (141962104): zinc finger FYVE domain-containing protein 26 [K19027]
LITAF (141966709): lipopolysaccharide-induced tumor necrosis factor-alpha factor [K19363]
SNAPIN (141971659): SNARE-associated protein Snapin [K20002]
OSBPL1A (141957490): oxysterol-binding protein-related protein 1/2 [K20174]
OSBPL2 (141966927): oxysterol-binding protein-related protein 1/2 [K20174]
VPS11 (141970775): vacuolar protein sorting-associated protein 11 [K20179]
VPS16 (141959531): vacuolar protein sorting-associated protein 16 [K20180]
VPS18 (141962032): vacuolar protein sorting-associated protein 18 [K20181]
VPS33A (141967477): vacuolar protein sorting-associated protein 33A [K20182]
VPS39 (141962054): Vam6/Vps39-like protein vacuolar protein sorting-associated protein 39 [K20183]
VPS41 (141958195): vacuolar protein sorting-associated protein 41 [K20184]
BLOC1S1 (141971940): biogenesis of lysosome-related organelles complex 1 subunit 1 [K20185]
BLOC1S6 (141965614): biogenesis of lysosome-related organelles complex 1 subunit 6 [K20188]
DTNBP1 (141957746): dysbindin [K20189]
LAMTOR1 (141966616): ragulator complex protein LAMTOR1 [K20397]
LAMTOR2 (141971780): ragulator complex protein LAMTOR2 [K20398]
DEPTOR (141957291): DEP domain-containing mTOR-interacting protein [K20402]
141966916: DEP domain-containing mTOR-interacting protein [K20402]
TTI1 (141966936): TELO2-interacting protein 1 [K20403]
OSBPL3 (141958019): oxysterol-binding protein-related protein 3/6/7 [K20463]
OSBPL6 (141962863): oxysterol-binding protein-related protein 3/6/7 [K20463]
OSBPL7 (141970115): oxysterol-binding protein-related protein 3/6/7 [K20463]
OSBPL5 (141966012): oxysterol-binding protein-related protein 5 [K20464]
KXD1 (141970843): KxDL motif-containing protein 1 [K20818]
BORCS7 (141961496): BLOC-1 related complex subunit 7 [K20821]
FIG4 (141956109): phosphatidylinositol 3,5-bisphosphate 5-phosphatase [K22913; EC 3.1.3.-]
PLEKHM1 (141970313): pleckstrin homology domain-containing family M member 1 [K23282]
OSTM1 (141956099): osteopetrosis-associated transmembrane protein 1 (chloride channel 7 beta subunit) [K23863]
DMXL2 (141965450): rabconnectin-3a [K24155]
DMXL1 (141973687): rabconnectin-3a [K24155]
ROGDI (141966433): protein rogdi [K24628]
WDR7 (141973193): rabconnectin-3b [K24738]
NCOA7 (141956151): nuclear receptor coactivator 7 [K25442]
GPR155 (141962833): lysosomal cholesterol signaling protein [K28455]

This pathway is Lysosome - Athene noctua (little owl).
KEGG pathway anoc04142
Class: Cellular Processes > Transport and catabolism

Lysosomes are membrane-delimited organelles in animal cells serving as the cell's main digestive compartment to which all sorts of macromolecules are delivered for degradation. They contain more than 40 hydrolases in an acidic environment (pH of about 5). After synthesis in the ER, lysosomal enzymes are decorated with mannose-6-phosphate residues, which are recognized by mannose-6-phosphate receptors in the trans-Golgi network. They are packaged into clathrin-coated vesicles and are transported to late endosomes. Substances for digestion are acquired by the lysosomes via a series of processes including endocytosis, phagocytosis, and autophagy.
